Organism: Daucus carota
Source: MapMan bin assignment (PLAZA 5.0)

Genes assigned to this bin (2):
- DCAR_002594
- DCAR_026883

MapMan bin: Multi-process regulation > circadian clock system > morning element regulation > repression factor (CHE)
Identifier: 27.1.5.3
Parent bin: Multi-process regulation > circadian clock system > morning element regulation
